Organism: Candidatus Nitrospira nitrosa. Proteins placed by automatic annotation (unreviewed entries).

Sub-pathway: L-glutamate 5-semialdehyde from L-glutamate
Step 1 of 2: glutamate 5-kinase (EC 2.7.2.11). Genes: proB (COMA1_50155, A0A0S4LR58)
  L-glutamate + ATP = L-glutamyl 5-phosphate + ADP [RHEA:14877]
Step 2 of 2: glutamate-5-semialdehyde dehydrogenase (EC 1.2.1.41). Genes: proA (COMA1_50066, A0A0S4LLF5), proA (COMA1_40288, A0A0S4LMT8)
  L-glutamate 5-semialdehyde + phosphate + NADP(+) = L-glutamyl 5-phosphate + NADPH + H(+) [RHEA:19541]

Sub-pathway: L-proline from L-glutamate 5-semialdehyde
Step 1 of 1: pyrroline-5-carboxylate reductase (EC 1.5.1.2). Genes: proC (COMA1_11744, A0A0S4LEY8)
  L-proline + NADP(+) = (S)-1-pyrroline-5-carboxylate + NADPH + 2 H(+) [RHEA:14109]
  L-proline + NAD(+) = (S)-1-pyrroline-5-carboxylate + NADH + 2 H(+) [RHEA:14105]

Pathway: L-proline biosynthesis (amino-acid biosynthesis) in Candidatus Nitrospira nitrosa.
